Pathway: O-Antigen nucleotide sugar biosynthesis - Lactiplantibacillus argentoratensis
KEGG pathway larg00541
Organism: Lactiplantibacillus argentoratensis (Prokaryotes > Bacteria > Bacilli > Lactiplantibacillus)
Derived from the reference map by orthology, which does not show that the pathway is active here.
Class: Metabolism > Glycan biosynthesis and metabolism

[Reactions]
UDP-N-acetyl-alpha-D-glucosamine <=> UDP-N-acetyl-D-mannosamine (R00420, EC 5.1.3.14). Catalysed by UDP-N-acetylglucosamine 2-epimerase (non-hydrolysing): LPA65_04770.
N-Acetylneuraminate => N-Acetyl-D-mannosamine. N-Acetylneuraminate <=> N-Acetyl-D-mannosamine + Pyruvate (R01811, EC 4.1.3.3). Catalysed by N-acetylneuraminate lyase: LPA65_15220.
D-Glucose 1-phosphate <=> UDP-glucose. UTP + D-Glucose 1-phosphate <=> Diphosphate + UDP-glucose (R00289, EC 2.7.7.9). Catalysed by UTP--glucose-1-phosphate uridylyltransferase: galU (LPA65_03005).
N-Acetyl-alpha-D-glucosamine 1-phosphate => UDP-N-acetyl-alpha-D-glucosamine. UTP + N-Acetyl-alpha-D-glucosamine 1-phosphate <=> Diphosphate + UDP-N-acetyl-alpha-D-glucosamine (R00416, EC 2.7.7.23). Catalysed by bifunctional UDP-N-acetylglucosamine pyrophosphorylase / glucosamine-1-phosphate N-acetyltransferase: glmU (LPA65_02035).
